Organism: Xenorhabdus szentirmaii DSM 16338. Proteins placed by automatic annotation (unreviewed entries).

Member: anhydro-N-acetylmuramic acid kinase (EC 2.7.1.170). Genes: anmK (XSR1_10251, W1ISI7)
  1,6-anhydro-N-acetyl-beta-muramate + ATP + H2O = N-acetyl-D-muramate 6-phosphate + ADP + H(+) [RHEA:24952]
Member: N-acetylmuramic acid 6-phosphate etherase (EC 4.2.1.126). Genes: murQ (XSR1_310022, W1IYF8)
  N-acetyl-D-muramate 6-phosphate + H2O = N-acetyl-D-glucosamine 6-phosphate + (R)-lactate [RHEA:26410]

Pathway: 1,6-anhydro-N-acetylmuramate degradation (amino-sugar metabolism) in Xenorhabdus szentirmaii DSM 16338.
